Amino acid catabolism

Organism: Triticum turgidum
Source: Plant Reactome R-TTU-5655124; GO: amino acid catabolic process (GO:0009063)

Inferred computationally, by protein orthology, from the curated rice pathway; names of forms and residue numbers follow that pathway's proteins.

Parent pathway: Amino acid metabolism
Child pathways:
- Asparagine degradation I
- Glutamate degradation
- Lysine degradation I
- Lysine degradation II
- Phenylalanine degradation III
- Threonine degradation
- tyrosine degradation I
- Proline degradation
- Valine degradation
- Cysteine degradation

Genes (sub-pathways included) (102): TRITD0Uv1G014430, TRITD0Uv1G043110, TRITD0Uv1G076070, TRITD1Av1G021870, TRITD1Av1G135190, TRITD1Av1G135590, TRITD1Av1G169120, TRITD1Av1G206670, TRITD1Bv1G025330, TRITD1Bv1G129290, TRITD1Bv1G129540, TRITD1Bv1G154920, TRITD1Bv1G202380, TRITD2Av1G009320, TRITD2Av1G018820, TRITD2Av1G021650, TRITD2Av1G021720, TRITD2Av1G214040, TRITD2Av1G226460, TRITD2Av1G244390, TRITD2Av1G244420, TRITD2Av1G246680, TRITD2Av1G263910, TRITD2Av1G274240, TRITD2Av1G274320, TRITD2Av1G285850, TRITD2Av1G289210, TRITD2Av1G294200, TRITD2Bv1G012710, TRITD2Bv1G024910, TRITD2Bv1G028690, TRITD2Bv1G028750, TRITD2Bv1G176960, TRITD2Bv1G188590, TRITD2Bv1G205050, TRITD2Bv1G205210, TRITD2Bv1G208440, TRITD2Bv1G226620, TRITD2Bv1G238060, TRITD2Bv1G238070, TRITD2Bv1G253640, TRITD2Bv1G258360, TRITD2Bv1G263560, TRITD3Av1G001240, TRITD3Av1G101900, TRITD3Av1G166060, TRITD3Av1G208620, TRITD3Bv1G005920, TRITD3Bv1G119300, TRITD3Bv1G141690, TRITD3Bv1G188820, TRITD3Bv1G274810, TRITD4Av1G006170, TRITD4Av1G026820, TRITD4Av1G053880, TRITD4Av1G156820, TRITD4Av1G156850, TRITD4Av1G177160, TRITD4Av1G261980, TRITD4Bv1G024020, TRITD4Bv1G026530, TRITD4Bv1G040420, TRITD4Bv1G040430, TRITD4Bv1G119590, TRITD4Bv1G142950, TRITD4Bv1G167700, TRITD4Bv1G196480, TRITD4Bv1G196960, TRITD5Av1G022810, TRITD5Av1G023170, TRITD5Av1G104410, TRITD5Av1G134400, TRITD5Av1G137630, TRITD5Av1G247030, TRITD5Av1G247570, TRITD5Av1G247730, TRITD5Bv1G023240, TRITD5Bv1G023800, TRITD5Bv1G027100, TRITD5Bv1G067050, TRITD5Bv1G085790, TRITD5Bv1G113830, TRITD5Bv1G115600, TRITD5Bv1G127960, TRITD6Av1G006880, TRITD6Av1G049270, TRITD6Av1G155600, TRITD6Av1G202770, TRITD6Av1G205600, TRITD6Bv1G010090, TRITD6Bv1G061930, TRITD6Bv1G141540, TRITD6Bv1G171570, TRITD6Bv1G197710, TRITD6Bv1G201220, TRITD7Av1G000240, TRITD7Av1G177890, TRITD7Av1G246510, TRITD7Av1G248740, TRITD7Bv1G139920, TRITD7Bv1G194540, TRITD7Bv1G197220